Organism: Magnolia biondii
Source: MapMan bin assignment (PLAZA 5.0)

Genes assigned to this bin (1):
- MBI14_g30584_MAGBIO

MapMan bin: DNA damage response > homologous recombination repair (HR) > single-strand annealing (SSA) pathway > protein factor (RAD51D)
Identifier: 14.3.8.2
Parent bin: DNA damage response > homologous recombination repair (HR) > single-strand annealing (SSA) pathway
